Organism: Trichogramma brassicae. Proteins placed by automatic annotation (unreviewed entries).

Member: succinate-semialdehyde dehydrogenase (NAD(+)) (EC 1.2.1.24); succinate-semialdehyde dehydrogenase [NAD(P)(+)] (EC 1.2.1.16). Genes: TBRA_LOCUS682 (A0A6H5HW30)
  succinate semialdehyde + NAD(+) + H2O = succinate + NADH + 2 H(+) [RHEA:13217]

Pathway: 4-aminobutanoate degradation (amino-acid degradation) in Trichogramma brassicae.
